EMBL GEMs Alcanivorax borkumensis SK2: Nitrogen metabolism
Organism: Alcanivorax borkumensis SK2
6 reactions and 6 genes.
The model file names no subsystems; reactions are grouped by the subsystem or pathway that their identifiers have in BiGG, VMH, KEGG or MetaCyc, so a group may be only a fragment of its pathway.

- Agmatine + H2O -> H+ + Ammonium + N-Carbamoylputrescine in the cytosol. Agmatine deaminase (EC 3.5.3.12), encoded by WP_011588331.1.
- 2 H+ + 2 H2O + N-Carbamoylputrescine -> Bicarbonate + Ammonium + Putrescine in the cytosol. N-carbamoylputrescine amidohydrolase, encoded by WP_011588330.1.
- CO2 + 5,10-Methylenetetrahydrofolate + NADH + Ammonium -> Glycine + NAD+ + 5,6,7,8-Tetrahydrofolate in the cytosol. GLYCL 2 (EC 2.1.2.10), encoded by WP_011589865.1.
- NADH + 2 Nitric oxide + 2 O2 -> H+ + NAD+ + 2 Nitrate in the cytosol. Nitric oxide dioxygenase (EC 1.14.12.17), encoded by WP_011588142.1 or WP_011589397.1.
- 2 H+ + Nitrate + 2 Reduced ferredoxin -> H2O + Nitrite + 2 Oxidized ferredoxin in the cytosol. Ferredoxin-nitrate reductase (EC 1.7.7.2), encoded by WP_041705316.1.
- NADPH + 2 Nitric oxide + 2 O2 -> H+ + NADP+ + 2 Nitrate in the cytosol. Nitric oxide dioxygenase (EC 1.14.12.17), encoded by WP_011588142.1 or WP_011589397.1.

Genes: WP_011588331.1, WP_011588330.1, WP_011589865.1, WP_041705316.1, WP_011588142.1, WP_011589397.1